Organism: Thermococcus siculi. Proteins placed by automatic annotation (unreviewed entries).

Member: tRNA-guanine(15) transglycosylase (EC 2.4.2.48). Genes: tgtA (A3L11_07780, A0A2Z2MQX8)
  guanosine(15) in tRNA + 7-cyano-7-carbaguanine = 7-cyano-7-carbaguanosine(15) in tRNA + guanine [RHEA:43164]
Other members. Genes: A3L11_01755 (A0A2Z2MJR1)

Pathway: archaeosine-tRNA biosynthesis (trna modification) in Thermococcus siculi.
